Base excision repair - Ralstonia solanacearum PSI07
KEGG pathway rsl03410
Organism: Ralstonia solanacearum PSI07 (Prokaryotes > Bacteria > Betaproteobacteria > Ralstonia)
The steps and any description are KEGG's general ones. This genome's genes are matched to them by orthology.
Class: Genetic Information Processing > Replication and repair

Base excision repair (BER) is the predominant DNA damage repair pathway for the processing of small base lesions, derived from oxidation and alkylation damages. BER is normally defined as DNA repair initiated by lesion-specific DNA glycosylases and completed by either of the two sub-pathways: short-patch BER where only one nucleotide is replaced and long-patch BER where 2-13 nucleotides are replaced. Each sub-pathway of BER relies on the formation of protein complexes that assemble at the site of the DNA lesion and facilitate repair in a coordinated fashion. This process of complex formation appears to provide an increase in specificity and efficiency to the BER pathway, thereby facilitating the maintenance of genome integrity by preventing the accumulation of highly toxic repair intermediates.

## Genes
* nth (RPSI07_2389): endonuclease III; DNA glycosylase/apyrimidinic (AP) lyase, acts on 5-formyluracil and 5-hydroxymethyluracil [K10773; EC 3.2.2.-, 4.2.99.18]
* ung (RPSI07_0617): uracil-DNA-glycosylase (UDG) [K03648; EC 3.2.2.27]
* mutY (RPSI07_3005): adenine DNA glycosylase [K03575; EC 3.2.2.31]
* mutM (RPSI07_3007): formamidopyrimidine/5-formyluracil/5-hydroxymethyluracil DNA glycosylase [K10563; EC 3.2.2.23, 4.2.99.18]
* alkA (RPSI07_0898): na-3-methyladenine glycosylase protein [K01247; EC 3.2.2.21]
* RPSI07_2209: putative DNA-3-methyladenine glycosylase II [K01247; EC 3.2.2.21]
* RPSI07_0961: Putative regulatory protein ada (Regulatory protein of adaptative response) [Includes: Methylated-DNA--protein-cysteine methyltransferase (O-6-methylguanine-DNA alkyltransferase)] [K13529; EC 3.2.2.21]
* tag (RPSI07_mp0564): DNA-3-methyladenine glycosylase I [K01246; EC 3.2.2.20]
* ung (RPSI07_1998): uracil-DNA glycosylase,phage-related protein [K21929; EC 3.2.2.27]
* xthA (RPSI07_1683): EXODEOXYRIBONUCLEASE III [K01142; EC 3.1.11.2]
* RPSI07_3241: putative exodeoxyribonuclease III/endonuclease/phosphatase [K01142; EC 3.1.11.2]
* polA (RPSI07_1192): DNA polymerase I (POL I) [K02335; EC 2.7.7.7]
* recJ (RPSI07_2261): Single-stranded DNA-specific exonuclease [K07462; EC 3.1.-.-]
* ligA (RPSI07_1964): DNA ligase [K01972; EC 6.5.1.2]
